Protein biosynthesis > organelle machinery > mitochondrial ribosome > large ribosomal subunit proteome > component mtRPL27
Daucus carota, MapMan bin assignment (PLAZA 5.0)

Identifier: 17.7.1.1.24
Parent bin: Protein biosynthesis > organelle machinery > mitochondrial ribosome > large ribosomal subunit proteome

Genes assigned to this bin (2):
- DCAR_003673
- DCAR_022974
